Organism: Spirodela polyrhiza
Source: MapMan bin assignment (MapMan store resource 545)

Genes assigned to this bin (5):
spipo12g0057000, spipo3g0105400, spipo10g0008800, spipo12g0057100, spipo28g0019900

MapMan bin: RNA biosynthesis > RNA polymerase II-dependent transcription > transcription co-activation > SAGA complex > SPT recruitment module > component ADA1
Identifier: 15.3.4.3.3.2
Parent bin: RNA biosynthesis > RNA polymerase II-dependent transcription > transcription co-activation > SAGA complex > SPT recruitment module
